EMBL GEMs Gemella bergeriae ATCC 700627: Amino acids and related molecules
Organism: Gemella bergeriae ATCC 700627
8 reactions and 2 genes.
The model file names no subsystems; reactions are grouped by the subsystem or pathway that their identifiers have in BiGG, VMH, KEGG or MetaCyc, so a group may be only a fragment of its pathway.

- L-Arginine + H2O → Urea + L Ornithine in the cytosol. Arginase (EC 3.5.3.1), no gene assigned.
- 2-Oxoglutarate + L Ornithine → L-Glutamate + L-Glutamate 5-semialdehyde in the cytosol. Ornithine transaminase (EC 2.6.1.13), no gene assigned.
- N2-Acetyl-L-ornithine + L-Glutamate ⇌ N-Acetyl-L-glutamate + L Ornithine in the cytosol. Ornithine transacetylase (EC 2.3.1.35), no gene assigned.
- Reduced thioredoxin + L Methionine S oxide → H2O + L-Methionine + Oxidized thioredoxin in the cytosol. L methionine S oxide reductase  trdrd (EC 1.8.4.13, 1.8.4.14), no gene assigned.
- Hydrogen peroxide + L-Methionine → H2O + L methionine R oxide in the cytosol. L methionine R oxide  H2O2, encoded by WP_021753649.1.
- Reduced thioredoxin + L methionine R oxide → H2O + L-Methionine + Oxidized thioredoxin in the cytosol. L methionine R oxide reductase  trdrd, encoded by WP_021753649.1.
- H2O + S-Ribosyl-L-homocysteine → L-Homocysteine + D-Ribose in the cytosol. 5 deoxyribos 5 ylhomocysteinase (EC 4.4.1.21), no gene assigned.
- L-Cysteine + H2O → H+ + Hydrogen sulfide + Ammonium + Pyruvate in the cytosol. Tryptophanase  L cysteine (EC 4.4.1.1, 4.4.1.28, 4.4.1.8), encoded by WP_021752488.1.

Genes: WP_021753649.1, WP_021752488.1